N-acetylneuraminate degradation in Chimaeribacter arupi

Class: Amino-sugar metabolism. Proteins placed by automatic annotation (unreviewed entries).

Sub-pathway: D-fructose 6-phosphate from N-acetylneuraminate
Step 5 of 5: glucosamine-6-phosphate deaminase (EC 3.5.99.6). Genes: nagB (CYR34_05880, A0A2N5EQB7)
  alpha-D-glucosamine 6-phosphate + H2O = beta-D-fructose 6-phosphate + NH4(+) [RHEA:12172]
